Organism: Eucalyptus grandis
Source: MapMan bin assignment (PLAZA 5.0)

Genes assigned to this bin (9):
Eucgr.B00181 LOC104416973 LOC104418098 LOC104418099 LOC104419204 LOC104422655 LOC104433475 LOC104441178 LOC104448690

MapMan bin: Protein homeostasis > ubiquitin-proteasome system > ubiquitin-fold protein conjugation > ubiquitin conjugation (ubiquitylation) > polyubiquitination > ligating E3 protein (RGLG)
Identifier: 19.2.2.1.5.2
Parent bin: Protein homeostasis > ubiquitin-proteasome system > ubiquitin-fold protein conjugation > ubiquitin conjugation (ubiquitylation) > polyubiquitination
